D-ribose degradation in Micromonospora halophytica

Class: Carbohydrate metabolism. Proteins placed by automatic annotation (unreviewed entries).

Sub-pathway: D-ribose 5-phosphate from beta-D-ribopyranose
Step 2 of 2: ribokinase (EC 2.7.1.15). Genes: rbsK (GA0070560_1245, A0A1C5J915)
  D-ribose + ATP = D-ribose 5-phosphate + ADP + H(+) [RHEA:13697]
